Protoheme biosynthesis in Mycobacterium gastri

Class: Porphyrin-containing compound metabolism. Proteins placed by automatic annotation (unreviewed entries).

Member: coproporphyrinogen III oxidase (coproporphyrin-forming) (EC 1.3.3.15). Genes: AWC07_07745 (A0A1X1VHP2)
  coproporphyrinogen III + 3 O2 = coproporphyrin III + 3 H2O2 [RHEA:43436]
Member: coproporphyrin ferrochelatase (EC 4.99.1.9). Genes: cpfC (AWC07_12365, A0A1X1VA62)
  Fe-coproporphyrin III + 2 H(+) = coproporphyrin III + Fe(2+) [RHEA:49572]
